MapMan bin: Protein homeostasis > ubiquitin-proteasome system > membrane-associated protein degradation > inner nuclear membrane-associated protein degradation (INMAD)
Species: Triticum turgidum
Database: MapMan bin assignment (PLAZA 5.0)
Identifier: 19.2.4.5
Parent bin: Protein homeostasis > ubiquitin-proteasome system > membrane-associated protein degradation
Child terms with annotated genes: Protein homeostasis > ubiquitin-proteasome system > membrane-associated protein degradation > inner nuclear membrane-associated protein degradation (INMAD) > substrate-to-CDC48 bridging factor (PUX3/4/5) (4)

Protein homeostasis > ubiquitin-proteasome system > membrane-associated protein degradation > inner nuclear membrane-associated protein degradation (INMAD) > substrate-to-CDC48 bridging factor (PUX3/4/5) (4):
TRITD2Av1G200400 TRITD2Bv1G163800 TRITD7Av1G210090 TRITD7Bv1G162460
